N-acetylneuraminate degradation in [Clostridium] fimetarium

Class: Amino-sugar metabolism. Proteins placed by automatic annotation (unreviewed entries).

Sub-pathway: D-fructose 6-phosphate from N-acetylneuraminate
Step 3 of 5: N-acylglucosamine-6-phosphate 2-epimerase (EC 5.1.3.9). Genes: nanE (SAMN05421659_10828, A0A1I0QHP0)
  an N-acyl-D-glucosamine 6-phosphate = an N-acyl-D-mannosamine 6-phosphate [RHEA:23932]
Step 5 of 5: glucosamine-6-phosphate deaminase (EC 3.5.99.6). Genes: nagB (SAMN05421659_10829, A0A1I0QHG6)
  alpha-D-glucosamine 6-phosphate + H2O = beta-D-fructose 6-phosphate + NH4(+) [RHEA:12172]
